Organism: Mus musculus (translated from human by orthology)
Evidence: text mining, prediction, high-throughput screens or automatic expansion of pathway diagrams; not curated as such by hand

Text-mined or predicted regulation:
1. Transcription factors without a cited paper, each regulates transcription of [this gene product]: Cebpa, Ctcf, Egr1, Ets1, Fos, Hnf4a, Sox2, Stat1 [PAZAR, DoRothEA confidence D]; Prdm14 [HOCOMOCO, PAZAR, DoRothEA confidence C]; Tfap2c [JASPAR, PAZAR, DoRothEA confidence C]

Target: Klhl26
Identifier: Q8BGY4
Protein name: Kelch-like protein 26